Organism: Tenuifilum thalassicum. Proteins placed by automatic annotation (unreviewed entries).

Sub-pathway: IMP from 5-formamido-1-(5-phospho-D-ribosyl)imidazole-4-carboxamide
Step 1 of 1: IMP cyclohydrolase (EC 3.5.4.10); phosphoribosylaminoimidazolecarboxamide formyltransferase (EC 2.1.2.3). Genes: purH (FHG85_03075, A0A7D4CFT7)
  IMP + H2O = 5-formamido-1-(5-phospho-D-ribosyl)imidazole-4-carboxamide [RHEA:18445]
  (6R)-10-formyltetrahydrofolate + 5-amino-1-(5-phospho-beta-D-ribosyl)imidazole-4-carboxamide = 5-formamido-1-(5-phospho-D-ribosyl)imidazole-4-carboxamide + (6S)-5,6,7,8-tetrahydrofolate [RHEA:22192]

Sub-pathway: N(1)-(5-phospho-D-ribosyl)glycinamide from 5-phospho-alpha-D-ribose 1-diphosphate
Step 2 of 2: phosphoribosylamine--glycine ligase (EC 6.3.4.13). Genes: purD (FHG85_12550, A0A7D3XY99)
  5-phospho-beta-D-ribosylamine + glycine + ATP = N(1)-(5-phospho-beta-D-ribosyl)glycinamide + ADP + phosphate + H(+) [RHEA:17453]

Sub-pathway: N(2)-formyl-N(1)-(5-phospho-D-ribosyl)glycinamide from N(1)-(5-phospho-D-ribosyl)glycinamide (10-formyl THF route)
Step 1 of 1: phosphoribosylglycinamide formyltransferase 1 (EC 2.1.2.2). Genes: purN (FHG85_12750, A0A7D3XIP0)
  N(1)-(5-phospho-beta-D-ribosyl)glycinamide + (6R)-10-formyltetrahydrofolate = N(2)-formyl-N(1)-(5-phospho-beta-D-ribosyl)glycinamide + (6S)-5,6,7,8-tetrahydrofolate + H(+) [RHEA:15053]

Sub-pathway: 5-amino-1-(5-phospho-D-ribosyl)imidazole from N(2)-formyl-N(1)-(5-phospho-D-ribosyl)glycinamide
Step 1 of 2: phosphoribosylformylglycinamidine synthase (EC 6.3.5.3). Genes: purS (FHG85_12080, A0A7D3XML0), purL (FHG85_04310, A0A7D4C8G1)
  N(2)-formyl-N(1)-(5-phospho-beta-D-ribosyl)glycinamide + L-glutamine + ATP + H2O = 2-formamido-N(1)-(5-O-phospho-beta-D-ribosyl)acetamidine + L-glutamate + ADP + phosphate + H(+) [RHEA:17129]
Step 1 of 2: phosphoribosylformylglycinamidine synthase (EC 6.3.5.3); glutaminase (EC 3.5.1.2). Genes: purQ (FHG85_01285, A0A7D3XJW8)
  N(2)-formyl-N(1)-(5-phospho-beta-D-ribosyl)glycinamide + L-glutamine + ATP + H2O = 2-formamido-N(1)-(5-O-phospho-beta-D-ribosyl)acetamidine + L-glutamate + ADP + phosphate + H(+) [RHEA:17129]
  L-glutamine + H2O = L-glutamate + NH4(+) [RHEA:15889]
Step 2 of 2: phosphoribosylformylglycinamidine cyclo-ligase (EC 6.3.3.1). Genes: FHG85_10310 (A0A7D4CAB1)
  2-formamido-N(1)-(5-O-phospho-beta-D-ribosyl)acetamidine + ATP = 5-amino-1-(5-phospho-beta-D-ribosyl)imidazole + ADP + phosphate + H(+) [RHEA:23032]

Sub-pathway: 5-amino-1-(5-phospho-D-ribosyl)imidazole-4-carboxylate from 5-amino-1-(5-phospho-D-ribosyl)imidazole (carboxylase route)
Step 1 of 1: phosphoribosylaminoimidazole carboxylase (EC 4.1.1.21). Genes: purE (FHG85_00370, A0A7D4CPH5)
  5-amino-1-(5-phospho-D-ribosyl)imidazole-4-carboxylate + H(+) = 5-amino-1-(5-phospho-beta-D-ribosyl)imidazole + CO2 [RHEA:10792]

Sub-pathway: 5-amino-1-(5-phospho-D-ribosyl)imidazole-4-carboxamide from 5-amino-1-(5-phospho-D-ribosyl)imidazole-4-carboxylate
Step 1 of 2: phosphoribosylaminoimidazolesuccinocarboxamide synthase (EC 6.3.2.6). Genes: purC (FHG85_09120, A0A7D3XH73)
  5-amino-1-(5-phospho-D-ribosyl)imidazole-4-carboxylate + L-aspartate + ATP = (2S)-2-[5-amino-1-(5-phospho-beta-D-ribosyl)imidazole-4-carboxamido]succinate + ADP + phosphate + 2 H(+) [RHEA:22628]
Step 2 of 2: adenylosuccinate lyase (EC 4.3.2.2). Genes: purB (FHG85_07750, A0A7D4BCW5)
  N(6)-(1,2-dicarboxyethyl)-AMP = fumarate + AMP [RHEA:16853]
  (2S)-2-[5-amino-1-(5-phospho-beta-D-ribosyl)imidazole-4-carboxamido]succinate = 5-amino-1-(5-phospho-beta-D-ribosyl)imidazole-4-carboxamide + fumarate [RHEA:23920]

Pathway: IMP biosynthesis via de novo pathway (purine metabolism) in Tenuifilum thalassicum.
